Protein lipoylation via exogenous pathway in Yamadazyma tenuis ATCC 10573

Class: Protein modification. Proteins placed by automatic annotation (unreviewed entries).

Other members. Genes: CANTEDRAFT_119983 (G3B1M9)
